sphingolipid biosynthesis (yeast) in Chrysoparadoxa australica
Subsystem of phaeogem Chrysoparadoxa australica, a genome-scale metabolic model of Chrysoparadoxa australica. It holds 8 reactions and 11 genes.

reaction | equation | compartment | EC | gene rule | PMID
RXN-20394 | a very-long-chain phytoceramide + dioxygen + 2 a ferrocytochrome b5 + 2 H+ -> a very-long-chain (2'R)-2'-hydroxy-phytoceramide + H2O + 2 a ferricytochrome b5 | cytosol | - | C_australica_Contig_985_7_1 | -
inositol phosphoceramide synthase | a 1-phosphatidyl-1D-myo-inositol + a very-long-chain (2'R)-2'-hydroxy-phytoceramide -> a 1,2-diacyl-sn-glycerol + (4R)-4-hydroxy-N-[(2R)-2-hydroxy-very-long-chain-acyl]-1-O-[(1D-myo-inositol-1-O-yl)hydroxyphosphoryl]sphinganine | cytosol | - | C_australica_Contig_667_5_1 | -
RXN-20396 | stearoyl-CoA + L-serine + H+ -> C20 3-dehydrosphinganine + CO2 + coenzyme A | cytosol | - | (C_australica_Contig_255_12_1) or (C_australica_Contig_1071_8_1) or (C_australica_Contig_3824_1_1) or (C_australica_Contig_739_13_1) | -
RXN-12642 | C20 3-dehydrosphinganine + NADPH + H+ -> C20 sphinganine + NADP+ | cytosol | - | (C_australica_Contig_304_8_4) or (C_australica_Contig_1154_4_1) | -
RXN-20397 | C20 sphinganine + dioxygen + 2 a ferrocytochrome b5 + 2 H+ -> C20 phytosphingosine + H2O + 2 a ferricytochrome b5 | cytosol | - | (C_australica_Contig_2497_3_1 and C_australica_Contig_1087_4_1) or (C_australica_Contig_1228_1_2) | -
Palmitoyl-CoA:L-serine C-palmitoyltransferase (decarboxylating) | palmitoyl-CoA + L-serine + H+ -> 3-dehydrosphinganine + CO2 + coenzyme A | cytosol | - | (C_australica_Contig_255_12_1) or (C_australica_Contig_1071_8_1) or (C_australica_Contig_739_13_1) or (C_australica_Contig_3824_1_1) | -
Sphinganine:NADP+ 3-oxidoreductase | 3-dehydrosphinganine + NADPH + H+ -> sphinganine + NADP+ | cytosol | - | (C_australica_Contig_304_8_4) or (C_australica_Contig_1154_4_1) | -
dihydrospingosine C-4 hydroxylase | sphinganine + dioxygen + 2 a ferrocytochrome b5 + 2 H+ -> 2 a ferricytochrome b5 + phytosphingosine + H2O | cytosol | - | (C_australica_Contig_2497_3_1 and C_australica_Contig_1087_4_1) or (C_australica_Contig_1228_1_2) | -

Genes: C_australica_Contig_304_8_4, C_australica_Contig_1154_4_1, C_australica_Contig_985_7_1, C_australica_Contig_255_12_1, C_australica_Contig_1071_8_1, C_australica_Contig_3824_1_1, C_australica_Contig_739_13_1, C_australica_Contig_2497_3_1, C_australica_Contig_1087_4_1, C_australica_Contig_1228_1_2, C_australica_Contig_667_5_1